A KEGG organism pathway
Organism: Mycoplasma cavipharyngis (Prokaryotes > Bacteria > Mycoplasmatota > Mycoplasmoides)
The steps and any description are KEGG's general ones. This genome's genes are matched to them by orthology.

Reaction sequence 1 (genes listed for only part of it)
(1) Tetrahydrofolate <=> 5,10-Methylenetetrahydrofolate. 5,10-Methylenetetrahydrofolate + Glycine + H2O <=> Tetrahydrofolate + L-Serine (R00945, EC 2.1.2.1). Catalysed by glycine hydroxymethyltransferase: MCAV_06540.
(2) 5,10-Methylenetetrahydrofolate <=> 5,10-Methenyltetrahydrofolate. 5,10-Methylenetetrahydrofolate + NADP+ <=> 5,10-Methenyltetrahydrofolate + NADPH (R01220, EC 1.5.1.5). Catalysed by methylenetetrahydrofolate dehydrogenase (NADP+) / methenyltetrahydrofolate cyclohydrolase: MCAV_03130.
(3) 5,10-Methenyltetrahydrofolate <=> 10-Formyltetrahydrofolate. 5,10-Methenyltetrahydrofolate + H2O <=> 10-Formyltetrahydrofolate + H+ (R01655, EC 3.5.4.9). Catalysed by methylenetetrahydrofolate dehydrogenase (NADP+) / methenyltetrahydrofolate cyclohydrolase: MCAV_03130.
(4) 10-Formyltetrahydrofolate <=> Tetrahydrofolate. Reaction R00943. No gene is listed for this step.

Further reactions
* L-Methionine => S-Adenosyl-L-methionine. Orthophosphate + Diphosphate + S-Adenosyl-L-methionine <=> ATP + L-Methionine + H2O (R00177, EC 2.5.1.6). Catalysed by S-adenosylmethionine synthetase: MCAV_02830.
* 5,10-Methylenetetrahydrofolate <=> Dihydrofolate. dUMP + 5,10-Methylenetetrahydrofolate <=> Dihydrofolate + dTMP (R02101, EC 2.1.1.45). Catalysed by thymidylate synthase: MCAV_04780.

Other genes on the map
* MCAV_02060: Pyruvate dehydrogenase E3 component, dihydrolipoamide dehydrogenase [K00382; EC 1.8.1.4]

This pathway is One carbon pool by folate - Mycoplasma cavipharyngis.
KEGG pathway mcag00670
Class: Metabolism > Metabolism of cofactors and vitamins
